Organism: Chenopodium quinoa
Source: MapMan bin assignment (PLAZA 5.0)

Pyrroline-5-carboxylate synthetase (2):
LOC110722294, AUR62012146

Pyrroline-5-carboxylate reductase (2):
LOC110710563 LOC110712844

MapMan bin: Amino acid metabolism > biosynthesis > glutamate family > glutamate-derived amino acids > proline > main pathway
Identifier: 4.1.1.1.4.1
Parent bin: Amino acid metabolism > biosynthesis > glutamate family > glutamate-derived amino acids > proline
Child terms with annotated genes: Amino acid metabolism > biosynthesis > glutamate family > glutamate-derived amino acids > proline > main pathway > pyrroline-5-carboxylate synthetase (2); Amino acid metabolism > biosynthesis > glutamate family > glutamate-derived amino acids > proline > main pathway > pyrroline-5-carboxylate reductase (2)
